MapMan bin: Protein degradation > ER-associated protein degradation (ERAD) machinery > EBS7 plant-specific component
Species: Galdieria sulphuraria
Database: MapMan bin assignment (Mercator4 X4, Ensembl Plants 39)
Identifier: 19.1.9
Parent bin: Protein degradation > ER-associated protein degradation (ERAD) machinery

Genes assigned to this bin (1):
- Gasu_10770 (uncharacterized protein)
